Organism: Heliobacterium mobile. Proteins placed by automatic annotation (unreviewed entries).

Other members. Genes: GJ688_04515 (A0A6I3SHR7), nifE (GJ688_09535, A0A6I3SJZ4), nifN (GJ688_09540, A0A6I3SK19), GJ688_09555 (A0A6I3SK22)

Pathway: Fe-Mo cofactor biosynthesis (cofactor biosynthesis) in Heliobacterium mobile.
